A KEGG organism pathway
Organism: Endozoicomonas euniceicola (Prokaryotes > Bacteria > other Gammaproteobacteria > Endozoicomonas)
The steps and any description are KEGG's general ones. This genome's genes are matched to them by orthology.

[Reactions]
- L-Glutamate => L-Glutamyl 5-phosphate. ATP + L-Glutamate <=> ADP + L-Glutamyl 5-phosphate (R00239, EC 2.7.2.11). Catalysed by glutamate 5-kinase: proB (NX720_20815).
- L-Glutamyl 5-phosphate => L-Glutamate 5-semialdehyde. L-Glutamate 5-semialdehyde + Orthophosphate + NADP+ <=> L-Glutamyl 5-phosphate + NADPH + H+ (R03313, EC 1.2.1.41). Catalysed by glutamate-5-semialdehyde dehydrogenase: NX720_06320.

The pathway described above: Carbapenem biosynthesis - Endozoicomonas euniceicola
KEGG pathway eei00332
Class: Metabolism > Biosynthesis of other secondary metabolites
